Lipoprotein biosynthesis (N-acyl transfer) in Pseudooceanicola pacificus

Class: Protein modification. Proteins placed by automatic annotation (unreviewed entries).

Member: apolipoprotein N-acyltransferase (EC 2.3.1.269). Genes: lnt (GLS40_14355, A0A844WDG5)
  N-terminal S-1,2-diacyl-sn-glyceryl-L-cysteinyl-[lipoprotein] + a glycerophospholipid = N-acyl-S-1,2-diacyl-sn-glyceryl-L-cysteinyl-[lipoprotein] + a 2-acyl-sn-glycero-3-phospholipid + H(+) [RHEA:48228]
